# Pentose and glucuronate interconversions - Enterobacter intestinihominis
KEGG pathway eit00040
Organism: Enterobacter intestinihominis (Prokaryotes > Bacteria > Enterobacteria > Enterobacter)
Projected from a reference pathway through KEGG orthologs, so not all of it need apply to this organism.
Only part of this genome's gene assignments is listed here.
Class: Metabolism > Carbohydrate metabolism

[Reactions]
  UDP-glucose <=> UDP-glucuronate. UDP-glucose + H2O + 2 NAD+ <=> UDP-glucuronate + 2 NADH + 2 H+ (R00286, EC 1.1.1.22). Catalysed by UDPglucose 6-dehydrogenase: ugd (ACN6BD_14075).
  D-Xylulose <=> D-Xylulose 5-phosphate. ATP + D-Xylulose <=> ADP + D-Xylulose 5-phosphate (R01639, EC 2.7.1.17). Catalysed by xylulokinase: xylB (ACN6BD_21660).
  3-Dehydro-L-gulonate 6-phosphate => L-Xylulose 5-phosphate. 3-Dehydro-L-gulonate 6-phosphate + H+ <=> L-Xylulose 5-phosphate + CO2 (R07125, EC 4.1.1.85). Catalysed by 3-dehydro-L-gulonate-6-phosphate decarboxylase: ulaD (ACN6BD_02150).
  L-Xylulose <=> L-Xylulose 1-phosphate. ATP + L-Xylulose <=> ADP + L-Xylulose 1-phosphate (R01902, EC 2.7.1.5). Catalysed by rhamnulokinase: rhaB (ACN6BD_22155).
  L-Xylulose 1-phosphate <=> Glycerone phosphate + Glycolaldehyde (R01785, EC 4.1.2.19). Catalysed by rhamnulose-1-phosphate aldolase: rhaD (ACN6BD_22165).
  2-Dehydro-3-deoxy-D-gluconate <=> (4S)-4,6-Dihydroxy-2,5-dioxohexanoate. 2-Dehydro-3-deoxy-D-gluconate + NAD+ <=> (4S)-4,6-Dihydroxy-2,5-dioxohexanoate + NADH + H+ (R01542, EC 1.1.1.127). Catalysed by 2-dehydro-3-deoxy-D-gluconate 5-dehydrogenase: kduD (ACN6BD_08755), kduD (ACN6BD_17860).
  D-Arabinose <=> D-Ribulose (R01577, EC 5.3.1.3). Catalysed by L-fucose/D-arabinose isomerase: fucI (ACN6BD_04935).
  D-Ribulose <=> D-Ribulose 5-phosphate. ATP + D-Ribulose <=> ADP + D-Ribulose 5-phosphate (R01526, EC 2.7.1.16). Catalysed by L-ribulokinase: araB (ACN6BD_03480).
  L-Arabinose <=> L-Ribulose (R01761, EC 5.3.1.4). Catalysed by L-arabinose isomerase: araA (ACN6BD_03475).
  L-Ribulose <=> L-Ribulose 5-phosphate. ATP + L-Ribulose <=> ADP + L-Ribulose 5-phosphate (R02439, EC 2.7.1.16). Catalysed by L-ribulokinase: araB.
